One subsystem of 16bestgem Fucus serratus MALE, a genome-scale metabolic model of Fucus serratus: 5 reactions and 56 genes.

1. aldehyde dehydrogenase [NAD(P)+]
   an aldehyde + NADP+ + H2O => a carboxylate + NADPH + 2 H+  (cytosol)
   Genes: (F_serratus_M_contig904_20468_1 and F_serratus_M_contig250_7988_1 and F_serratus_M_contig904_20470_1) or (F_serratus_M_contig632_17182_1 and F_serratus_M_contig1086_797_1) or (F_serratus_M_contig904_20468_1) or (F_serratus_M_contig904_20470_1) or (F_serratus_M_contig250_7988_1)

2. CoA-independent aldehyde dehydrogenase
   an aldehyde + NAD+ + H2O => a carboxylate + NADH + 2 H+  (cytosol)
   Genes: (F_serratus_M_contig632_17182_1 and F_serratus_M_contig1086_797_1) or (F_serratus_M_contig904_20468_1 and F_serratus_M_contig250_7988_1 and F_serratus_M_contig904_20470_1) or (F_serratus_M_contig617_16965_1) or (F_serratus_M_contig301_9783_1) or (F_serratus_M_contig27_8676_1) or (F_serratus_M_contig3075_9933_1) or (F_serratus_M_contig1086_797_1) or (F_serratus_M_contig632_17182_1) or (F_serratus_M_contig904_20470_1) or (F_serratus_M_contig250_7988_1) or (F_serratus_M_contig904_20468_1) or (F_serratus_M_contig1654_4294_1) or (F_serratus_M_contig253_8108_1) or (F_serratus_M_contig693_18034_1) or (F_serratus_M_contig1490_3369_1 and F_serratus_M_contig1490_3370_1)

3. ATP:NAD+ 2'-phosphotransferase
   NAD+ + ATP => H+ + NADP+ + ADP  (cytosol)
   Genes: (F_serratus_M_contig1435_3113_1) or (F_serratus_M_contig409_12632_1) or (F_serratus_M_contig90_20394_1) or (F_serratus_M_contig805_19456_1 and F_serratus_M_contig4078_12608_1) or (F_serratus_M_contig111_1048_1) or (F_serratus_M_contig2485_7921_1) or (F_serratus_M_contig833_19721_1) or (F_serratus_M_contig1010_211_1)

4. NADH kinase
   NADH + ATP => H+ + NADPH + ADP  (cytosol)
   Genes: (F_serratus_M_contig1435_3113_1) or (F_serratus_M_contig805_19456_1 and F_serratus_M_contig4078_12608_1)

5. NADH dehydrogenase (ubiquinone)
   a ubiquinone + NADH + H+ => a ubiquinol + NAD+  (cytosol)
   Genes: (F_serratus_M_contig275_8835_1) or (F_serratus_M_contig1408_2939_1) or (F_serratus_M_contig97_21028_1) or (F_serratus_M_contig1_35_1) or (F_serratus_M_contig229_7159_1) or (F_serratus_M_contig71_18304_1) or (F_serratus_M_contig1270_2018_1) or (F_serratus_M_contig2328_7318_1) or (F_serratus_M_contig3867_12113_1 and F_serratus_M_contig3553_11395_1) or (F_serratus_M_contig903_20454_1 and F_serratus_M_contig1632_4209_1) or (F_serratus_M_contig103_340_1) or (F_serratus_M_contig1249_1885_1 and F_serratus_M_contig722_18467_1) or (F_serratus_M_contig12_1558_1) or (F_serratus_M_contig54_15529_1) or (F_serratus_M_contig350_11238_1) or (F_serratus_M_contig334_10701_1 and F_serratus_M_contig2980_9632_1) or (F_serratus_M_contig2980_9632_1) or (F_serratus_M_contig1408_2939_1 and F_serratus_M_contig1_35_1) or (F_serratus_M_contig1096_876_1) or (F_serratus_M_contig631_17171_1) or (F_serratus_M_contig737_18615_1) or (F_serratus_M_contig3203_10346_1) or (F_serratus_M_contig68_17824_1) or (F_serratus_M_contig437_13375_1) or (F_serratus_M_contig15_3426_1) or (F_serratus_M_contig409_12631_1) or (F_serratus_M_contig1385_2779_1 and F_serratus_M_contig6289_17133_1) or (F_serratus_M_contig1331_2479_1) or (F_serratus_M_contig2252_7051_1 and F_serratus_M_contig1385_2779_1 and F_serratus_M_contig6289_17133_1) or (F_serratus_M_contig277_8887_1) or (F_serratus_M_contig334_10701_1)

Genes: F_serratus_M_contig904_20468_1, F_serratus_M_contig250_7988_1, F_serratus_M_contig904_20470_1, F_serratus_M_contig632_17182_1, F_serratus_M_contig1086_797_1, F_serratus_M_contig617_16965_1, F_serratus_M_contig301_9783_1, F_serratus_M_contig27_8676_1, F_serratus_M_contig3075_9933_1, F_serratus_M_contig1654_4294_1, F_serratus_M_contig253_8108_1, F_serratus_M_contig693_18034_1, F_serratus_M_contig1490_3369_1, F_serratus_M_contig1490_3370_1, F_serratus_M_contig1435_3113_1, F_serratus_M_contig409_12632_1, F_serratus_M_contig90_20394_1, F_serratus_M_contig805_19456_1, F_serratus_M_contig4078_12608_1, F_serratus_M_contig111_1048_1, F_serratus_M_contig2485_7921_1, F_serratus_M_contig833_19721_1, F_serratus_M_contig1010_211_1, F_serratus_M_contig275_8835_1, F_serratus_M_contig1408_2939_1, F_serratus_M_contig97_21028_1, F_serratus_M_contig1_35_1, F_serratus_M_contig229_7159_1, F_serratus_M_contig71_18304_1, F_serratus_M_contig1270_2018_1, F_serratus_M_contig2328_7318_1, F_serratus_M_contig3867_12113_1, F_serratus_M_contig3553_11395_1, F_serratus_M_contig903_20454_1, F_serratus_M_contig1632_4209_1, F_serratus_M_contig103_340_1, F_serratus_M_contig1249_1885_1, F_serratus_M_contig722_18467_1, F_serratus_M_contig12_1558_1, F_serratus_M_contig54_15529_1, F_serratus_M_contig350_11238_1, F_serratus_M_contig334_10701_1, F_serratus_M_contig2980_9632_1, F_serratus_M_contig1096_876_1, F_serratus_M_contig631_17171_1, F_serratus_M_contig737_18615_1, F_serratus_M_contig3203_10346_1, F_serratus_M_contig68_17824_1, F_serratus_M_contig437_13375_1, F_serratus_M_contig15_3426_1, F_serratus_M_contig409_12631_1, F_serratus_M_contig1385_2779_1, F_serratus_M_contig6289_17133_1, F_serratus_M_contig1331_2479_1, F_serratus_M_contig2252_7051_1, F_serratus_M_contig277_8887_1

Subsystem: mitochondrial NADPH production (yeast)